Organism: Zostera marina
Source: MapMan bin assignment (PLAZA 5.0)

Genes assigned to this bin (2):
- Zosma02g06730
- Zosma692g00010

MapMan bin: Protein homeostasis > autophagy > phagophore expansion > membrane shuttling > ATG9-2-18 membrane-recruiting complex > component ATG2
Identifier: 19.3.3.5.1.2
Parent bin: Protein homeostasis > autophagy > phagophore expansion > membrane shuttling > ATG9-2-18 membrane-recruiting complex
